Polypeptide chain elongation in Sphingomonas glacialis

Class: Protein biosynthesis. Proteins placed by automatic annotation (unreviewed entries).

Other members. Genes: efp (EAH76_08345, A0A502G0I2)
